Heme A biosynthesis in Maritalea mobilis

Class: Porphyrin-containing compound metabolism. Proteins placed by automatic annotation (unreviewed entries).

Sub-pathway: heme A from heme O
Step 1 of 1: heme a synthase (EC 1.17.99.9). Genes: ctaA (ATL17_0145, A0A4R6VQ83)
  Fe(II)-heme o + 2 A + H2O = Fe(II)-heme a + 2 AH2 [RHEA:63388]
